Organism: Asparagus officinalis
Source: MapMan bin assignment (PLAZA 5.0)

Genes assigned to this bin (2):
- evm.TU.AsparagusV1_08.2991.V1.1
- evm.TU.AsparagusV1_02.1347.V1.1

MapMan bin: Protein biosynthesis > mRNA quality control > Exon Junction complex (EJC) > core components > component Y14
Identifier: 17.3.1.1.3
Parent bin: Protein biosynthesis > mRNA quality control > Exon Junction complex (EJC) > core components
